Pathway: triacylglycerol metabolic pathway
Species: Chlorocebus sabaeus
Database: Rat Genome Database Pathway Ontology annotations
Description: Those metabolic reactions involved in the synthesis, utilization and/or degradation of triacylglycerols - esters of glycerols with three fatty acid molecules. Triglycerides are the common form of transport and storage of fatty acids. Esters with one or two fatty acid molecules are metabolic intermediates present in small amounts.
Identifier: PW:0000153
Parent terms: is a glycerolipid metabolic pathway
Evidence codes: ISO sequence orthology

Genes annotated directly (2):
- SREBF1 (sterol regulatory element binding transcription factor 1): ISO PMID:16772326
- LEPR (leptin receptor): ISO PMID:16772326
